7,8-dihydroneopterin triphosphate biosynthesis in Ancylobacter novellus DSM 506

Class: Cofactor biosynthesis. Proteins placed by automatic annotation (unreviewed entries).

Sub-pathway: 7,8-dihydroneopterin triphosphate from GTP
Step 1 of 1: GTP cyclohydrolase I (EC 3.5.4.16). Genes: folE (Snov_2018, D7A055)
  GTP + H2O = 7,8-dihydroneopterin 3'-triphosphate + formate + H(+) [RHEA:17473]
